Sulfur metabolism in Cytophaga hutchinsonii ATCC 33406
Subsystem of EMBL GEMs Cytophaga hutchinsonii ATCC 33406, a genome-scale metabolic model of Cytophaga hutchinsonii ATCC 33406. It holds 4 reactions and 3 genes.
The model file names no subsystems; reactions are grouped by the subsystem or pathway that their identifiers have in BiGG, VMH, KEGG or MetaCyc, so a group may be only a fragment of its pathway.

- Adenosine 5'-phosphosulfate + Reduced thioredoxin → AMP + 2 H+ + Sulfite + Oxidized thioredoxin in the cytosol. Adenosine 5'-phosphosulfate reductase; (EC 1.8.4.10), encoded by WP_011584349.1.
- 5 H+ + 3 Nicotinamide adenine dinucleotide phosphate - reduced + Sulfite → 3 H2O + Hydrogen sulfide + 3 Nicotinamide adenine dinucleotide phosphate in the cytosol. Sulfite reductase (NADPH2) (EC 1.8.1.2), encoded by WP_011585999.1 and WP_081428638.1.
- 2 Reduced glutathione + Thiosulfate ⇌ Oxidized glutathione + Hydrogen sulfide + Sulfite in the cytosol. Thiosulfate Reductase (EC 2.8.1.3), no gene assigned.
- 3 Menaquinol 8 [cytosol] + 2 H+ [periplasm] + Sulfite [periplasm] → 3 Menaquinone 8 [cytosol] + 3 H2O [periplasm] + Hydrogen sulfide [periplasm]. Sulfite reductase (menaquinol) periplasmic, no gene assigned.